A KEGG organism pathway
Organism: Drosophila persimilis (Eukaryotes > Animals > Insects > Diptera)
Projected from a reference pathway through KEGG orthologs, so not all of it need apply to this organism.

Reactions:
  Malonyl-[acp] methyl ester => 3-Ketoglutaryl-[acp] methyl ester. Malonyl-[acp] methyl ester + Malonyl-[acyl-carrier protein] <=> 3-Ketoglutaryl-[acp] methyl ester + CO2 + Acyl-carrier protein (R10115, EC 2.3.1.179). Catalysed by 3-oxoacyl-[acyl-carrier-protein] synthase II: 6587533.
  Glutaryl-[acp] methyl ester => 3-Ketopimeloyl-[acp] methyl ester. Glutaryl-[acp] methyl ester + Malonyl-[acyl-carrier protein] <=> 3-Ketopimeloyl-[acp] methyl ester + CO2 + Acyl-carrier protein (R10119, EC 2.3.1.179). Catalysed by 3-oxoacyl-[acyl-carrier-protein] synthase II: 6587533.
  Biotin => Biotinyl-5'-AMP. ATP + Biotin <=> Diphosphate + Biotinyl-5'-AMP (R01074, EC 6.3.4.10, 6.3.4.11, 6.3.4.15, 6.3.4.9). Catalysed by biotin---protein ligase: Hcs (6591344).
  Biotinyl-5'-AMP => Holo-[carboxylase]. Biotinyl-5'-AMP + Apo-[carboxylase] <=> AMP + Holo-[carboxylase] (R05145, EC 6.3.4.10, 6.3.4.11, 6.3.4.15, 6.3.4.9). Catalysed by biotin---protein ligase: Hcs.

This pathway is Biotin metabolism - Drosophila persimilis.
KEGG pathway dpe00780
Class: Metabolism > Metabolism of cofactors and vitamins
